# Histidine metabolism - Adelges cooleyi (spruce gall adelgid)
KEGG pathway acoo00340
Organism: Adelges cooleyi (spruce gall adelgid) (Eukaryotes > Animals > Insects > other Insecta)
The steps and any description are KEGG's general ones. This genome's genes are matched to them by orthology.
Class: Metabolism > Amino acid metabolism

Reactions:
- Imidazole-4-acetaldehyde => Imidazole-4-acetate. Imidazole-4-acetaldehyde + NAD+ + H2O <=> Imidazole-4-acetate + NADH + H+ (R04065, EC 1.2.1.3). Catalysed by aldehyde dehydrogenase (NAD+): 126843424, 126843425, 126838004; aldehyde dehydrogenase family 7 member A1: Aldh7A1 (126839023).
- Carnosine => L-Histidine. Carnosine + H2O <=> beta-Alanine + L-Histidine (R01166, EC 3.4.13.18). Catalysed by cytosolic nonspecific dipeptidase: Cndp2 (126833669).
- L-Histidine => Histamine. L-Histidine <=> Histamine + CO2 (R01167, EC 4.1.1.22). Catalysed by histidine decarboxylase: Hdc (126837100).
- Methylimidazole acetaldehyde => Methylimidazoleacetic acid. Methylimidazole acetaldehyde + NAD+ + H2O <=> Methylimidazoleacetic acid + NADH + H+ (R04996, EC 1.2.1.5). Catalysed by aldehyde dehydrogenase (NAD(P)+): Aldh-III (126841137).
- Carnosine => beta-Alanyl-N(pi)-methyl-L-histidine. S-Adenosyl-L-methionine + Carnosine <=> S-Adenosyl-L-homocysteine + beta-Alanyl-N(pi)-methyl-L-histidine (R02144, EC 2.1.1.22). Catalysed by carnosine N-methyltransferase: 126846148.

Compounds on the reference map, across all species:
L-Glutamate; 2-Oxoglutarate; L-Aspartate; 5-Phospho-alpha-D-ribose 1-diphosphate; L-Histidine; Carnosine; Histamine; N-Formimino-L-glutamate; Urocanate; L-Histidinol; N-Formyl-L-aspartate; N-Formyl-L-glutamate; L-Histidinol phosphate; N(pi)-Methyl-L-histidine; beta-Alanyl-N(pi)-methyl-L-histidine; 3-(Imidazol-4-yl)-2-oxopropyl phosphate; L-Histidinal; 1-(5-Phospho-D-ribosyl)-ATP; Phosphoribosyl-AMP; Imidazole-4-acetate; Imidazol-5-yl-pyruvate; N-Formimino-L-aspartate; 4-Imidazolone-5-propanoate; 1-(5-Phosphoribosyl)imidazole-4-acetate; D-erythro-1-(Imidazol-4-yl)glycerol 3-phosphate; 1-(5'-Phosphoribosyl)-5-amino-4-imidazolecarboxamide; 5-(5-Phospho-D-ribosylaminoformimino)-1-(5-phosphoribosyl)-imidazole-4-carboxamide; N-(5'-Phospho-D-1'-ribulosylformimino)-5-amino-1-(5''-phospho-D-ribosyl)-4-imidazolecarboxamide; N-Methylhistamine; Imidazole-4-acetaldehyde; (1-Ribosylimidazole)-4-acetate; 4-Imidazolone-5-acetate; 4-(beta-Acetylaminoethyl)imidazole; Hydantoin-5-propionate; Imidazole lactate; Ergothioneine; Thiourocanic acid; 4-Oxoglutaramate; Hercynine; Methylimidazole acetaldehyde; Methylimidazoleacetic acid; N-Carbamyl-L-glutamate; Isoglutamine; Formylisoglutamine; Dihydrourocanate; S-(Hercyn-2-yl)-L-cysteine S-oxide; gamma-L-Glutamyl-S-(hercyn-2-yl)-L-cysteine S-oxide

Related pathways:
- Pentose phosphate pathway; Purine metabolism; Alanine, aspartate and glutamate metabolism
